L-ascorbate biosynthesis in Streptomyces curacoi

Class: Cofactor biosynthesis. Proteins placed by automatic annotation (unreviewed entries).

Other members. Genes: AQI70_14145 (A0A124H3B6)
